EMBL GEMs Leucobacter musarum subsp musarum CBX152: Methionine Metabolism
Organism: Leucobacter musarum subsp musarum CBX152
19 reactions and 13 genes.
The model file names no subsystems; reactions are grouped by the subsystem or pathway that their identifiers have in BiGG, VMH, KEGG or MetaCyc, so a group may be only a fragment of its pathway.

1. Homoserine O trans acetylase (HSERTA), EC 2.3.1.31
   Acetyl-CoA + L-Homoserine ⇌ CoA + O Acetyl L homoserine  (cytosol)
   Genes: WP_053352562.1 or WP_053353522.1

2. O acetylhomoserine  thiol  lyase (AHSERL2), EC 2.5.1.49
   Hydrogen sulfide + O Acetyl L homoserine → Acetate + H+ + L-Homocysteine  (cytosol)
   Genes: WP_053351594.1 or WP_053352562.1

3. Adenosylhomocysteinase (AHCi), EC 3.3.1.1
   S-Adenosyl-L-homocysteine + H2O ⇌ Adenosine + L-Homocysteine  (cytosol)
   Genes: WP_053353621.1

4. Homocysteine S-methyltransferase (HCYSMT), EC 2.1.1.10
   S-Adenosyl-L-methionine + L-Homocysteine → S-Adenosyl-L-homocysteine + H+ + L-Methionine  (cytosol)
   Genes: WP_053351220.1

5. Cytosine 5 methyltransferase (CYTOM), EC 2.1.1.37
   S-Adenosyl-L-methionine + Cytosine ⇌ S-Adenosyl-L-homocysteine + H+ + 5-Methylcytosine  (cytosol)

6. Methionine adenosyltransferase (METAT), EC 2.5.1.6
   ATP + H2O + L-Methionine → S-Adenosyl-L-methionine + Phosphate + Diphosphate  (cytosol)
   Genes: WP_053352928.1

7. Methionine g lyase (METGL), EC 4.4.1.11
   H2O + L-Methionine → 2-Oxobutanoate + Ammonium + Methanethiol  (cytosol)
   Genes: WP_053351594.1

8. Methionine oxidation (spontaneous) (METOX1s)
   Hydrogen peroxide + L-Methionine → H2O + L-Methionine Sulfoxide  (cytosol)
   Genes: none (spontaneous)

9. L-methionine-S-oxide reductase (METSOXR1), EC 1.8.4.14
   L-Methionine Sulfoxide + Reduced thioredoxin → H2O + L-Methionine + Oxidized thioredoxin  (cytosol)
   Genes: WP_053352920.1 or (WP_053351434.1 and WP_053352920.1) or (WP_053352920.1 and WP_053353291.1)

10. Methionine oxidation 2 (spontaneous) (METOX2s)
   Hydrogen peroxide + L-Methionine → H2O + L-methionine-R-sulfoxide  (cytosol)
   Genes: none (spontaneous)

11. L-methionine-R-sulfoxide reductase (METSOXR2), EC 1.8.4.14
   L-methionine-R-sulfoxide + Reduced thioredoxin → H2O + L-Methionine + Oxidized thioredoxin  (cytosol)
   Genes: WP_053352920.1 or WP_053354153.1 or (WP_053351434.1 and WP_053354153.1) or (WP_053353291.1 and WP_053354153.1)

12. Homocysteine Methyltransferase (HCYSMT2), EC 2.1.1.10
   L-Homocysteine + S-Methyl-L-methionine → H+ + 2 L-Methionine  (cytosol)

13. Metb1 (METB1), EC 2.5.1.48
   L-Cysteine + O Acetyl L homoserine → Acetate + L-Cystathionine + H+  (cytosol)
   Genes: WP_053351594.1

14. Cystathionine g lyase (CYSTGL), EC 4.4.1.1
   L-Cystathionine + H2O → 2-Oxobutanoate + L-Cysteine + Ammonium  (cytosol)
   Genes: WP_053351594.1

15. O-succinylhomoserine lyase (L-cysteine) (SHSL1), EC 2.5.1.48
   L-Cysteine + O-Succinyl-L-homoserine → L-Cystathionine + H+ + Succinate  (cytosol)
   Genes: WP_053351594.1

16. Cystathionine b-lyase (CYSTL), EC 4.4.1.8
   L-Cystathionine + H2O → L-Homocysteine + Ammonium + Pyruvate  (cytosol)
   Genes: WP_053353521.1 or WP_053353666.1 or WP_082309342.1

17. Homoserine O-succinyltransferase (HSST), EC 2.3.1.46
   L-Homoserine + Succinyl-CoA → CoA + O-Succinyl-L-homoserine  (cytosol)

18. O-succinylhomoserine lyase (H2S) (SHSL2r), EC 2.5.1.48
   Hydrogen sulfide + O-Succinyl-L-homoserine → H+ + L-Homocysteine + Succinate  (cytosol)
   Genes: WP_053351594.1 or WP_053352562.1

19. O succinylhomoserine lyase  elimination   reversible (SHSL4r), EC 4.2.99.9
   H2O + O-Succinyl-L-homoserine → 2-Oxobutanoate + H+ + Ammonium + Succinate  (cytosol)
   Genes: WP_053351594.1

Genes: WP_053353621.1, WP_053351594.1, WP_053352562.1, WP_053353521.1, WP_053353666.1, WP_082309342.1, WP_053351220.1, WP_053353522.1, WP_053352928.1, WP_053352920.1, WP_053351434.1, WP_053353291.1, WP_053354153.1